model_violacein_o2 (27410/group-assignment-2021-group_1_vibrio_natriegens_2021): Methylglyoxal Metabolism
Organism: Vibrio natriegens NBRC 15636 = ATCC 14048 = DSM 759
5 reactions and 9 genes.
The model file names no subsystems; reactions are grouped by the subsystem or pathway that their identifiers have in BiGG, VMH, KEGG or MetaCyc, so a group may be only a fragment of its pathway.

1. Lacaldehyde reductase (R-propane-1,2-diol forming), EC 1.1.1.77
   H+ + D-Lactaldehyde + Nicotinamide adenine dinucleotide - reduced ⇌ (R)-Propane-1,2-diol + Nicotinamide adenine dinucleotide  (cytosol)
   Genes: WP_020335258.1

2. Methylglyoxal synthase, EC 4.2.3.3
   Dihydroxyacetone phosphate → Methylglyoxal + Phosphate  (cytosol)
   Genes: WP_014234063.1 (can also be spontaneous)

3. Aldose reductase (methylglyoxal), EC 1.1.1.-
   H+ + Methylglyoxal + Nicotinamide adenine dinucleotide phosphate - reduced → Acetol + Nicotinamide adenine dinucleotide phosphate  (cytosol)
   Genes: WP_020333743.1 or WP_020334187.1 or WP_020335920.1

4. Lactoylglutathione lyase, EC 4.4.1.5
   Reduced glutathione + Methylglyoxal → (R)-S-Lactoylglutathione  (cytosol)
   Genes: WP_014232544.1 or WP_020333450.1

5. Hydroxyacylglutathione hydrolase, EC 3.1.2.6
   H2O + (R)-S-Lactoylglutathione → Reduced glutathione + H+ + D-Lactate  (cytosol)
   Genes: WP_020335130.1 or WP_020335539.1

Genes: WP_020333743.1, WP_020334187.1, WP_020335920.1, WP_020335130.1, WP_020335539.1, WP_020335258.1, WP_014232544.1, WP_020333450.1, WP_014234063.1